Glutathione biosynthesis in Litoreibacter ascidiaceicola

Class: Sulfur metabolism. Proteins placed by automatic annotation (unreviewed entries).

Sub-pathway: glutathione from L-cysteine and L-glutamate
Step 2 of 2: glutathione synthase (EC 6.3.2.3). Genes: gshB (SAMN05444273_104110, A0A1M4ZBH4)
  gamma-L-glutamyl-L-cysteine + glycine + ATP = glutathione + ADP + phosphate + H(+) [RHEA:13557]
